# Protein translocation > endoplasmic reticulum > co-translational insertion system > SRP (signal recognition particle) receptor complex > component SR-alpha

Organism: Aquilegia oxysepala
Source: MapMan bin assignment (PLAZA 5.0)

Genes assigned to this bin (2):
- Aqoxy3G02300
- Aqoxy1G00970

Identifier: 23.3.1.2.1
Parent bin: Protein translocation > endoplasmic reticulum > co-translational insertion system > SRP (signal recognition particle) receptor complex
